Protoheme biosynthesis in Corynebacterium urogenitale

Class: Porphyrin-containing compound metabolism. Proteins placed by automatic annotation (unreviewed entries).

Member: coproporphyrinogen III oxidase (coproporphyrin-forming) (EC 1.3.3.15). Genes: hemY (CUROG_05495, A0A5J6Z8F4)
  coproporphyrinogen III + 3 O2 = coproporphyrin III + 3 H2O2 [RHEA:43436]
Member: coproporphyrin ferrochelatase (EC 4.99.1.9). Genes: hemH (CUROG_09820, A0A5J6Z8Q4)
  Fe-coproporphyrin III + 2 H(+) = coproporphyrin III + Fe(2+) [RHEA:49572]
